ammonia assimilation cycle II

Organism: Sorghum bicolor
Source: SorghumCyc 1.0.1 (computationally predicted pathway/genome database)

Identifier: PWY-3282
Synonyms: glutamate synthase cycle
Pathway class: Nitrogen compounds
Expected taxonomic range: Viridiplantae
Evidence: computational

Reactions in order:
1. 2 reduced ferredoxin + α-ketoglutarate + L-glutamine => 2 oxidized ferredoxin + 2 L-glutamate (EC 1.4.7.1; GLUTAMATE-SYNTHASE-(FERREDOXIN)-RXN)
   no enzyme is linked to this step in the database
2. NADH + α-ketoglutarate + L-glutamine => NAD+ + 2 L-glutamate (EC 1.4.1.14; GLUTAMATE-SYNTHASE-(NADH)-RXN)
   no enzyme is linked to this step in the database
3. ammonia + L-glutamate + ATP => L-glutamine + ADP + phosphate (EC 6.3.1.2; GLUTAMINESYN-RXN)
   enzyme: ankyrin-kinase, putative, expressed, encoded by Sb03g008630.1 (SB03G008630.1), Sb03g030890.1 (SB03G030890.1), Sb03g034440.1 (SB03G034440.1), Sb03g034570.1 (SB03G034570.1), Sb03g042410.1 (SB03G042410.1), Sb02g000740.1 (SB02G000740.1), Sb02g000745.1 (SB02G000745.1), Sb02g011690.1 (SB02G011690.1), Sb02g031600.1 (SB02G031600.1), Sb02g033100.1 (SB02G033100.1), Sb02g039310.1 (SB02G039310.1), Sb02g040300.1 (SB02G040300.1), Sb01g000310.1 (SB01G000310.1), Sb01g046460.1 (SB01G046460.1), Sb01g003640.1 (SB01G003640.1), Sb01g003640.2 (SB01G003640.2), Sb01g003640.3 (SB01G003640.3), Sb01g020230.1 (SB01G020230.1), Sb01g021350.1 (SB01G021350.1), Sb10g005460.1 (SB10G005460.1), Sb10g008270.1 (SB10G008270.1), Sb10g024900.1 (SB10G024900.1), Sb10g025430.1 (SB10G025430.1), Sb09g004060.1 (SB09G004060.1), Sb09g025830.1 (SB09G025830.1), Sb08g003960.1 (SB08G003960.1), Sb08g003960.2 (SB08G003960.2), Sb08g018240.1 (SB08G018240.1), Sb08g020025.1 (SB08G020025.1), Sb08g020040.1 (SB08G020040.1), Sb07g000410.1 (SB07G000410.1), Sb07g006310.1 (SB07G006310.1), Sb07g006320.1 (SB07G006320.1), Sb07g020260.1 (SB07G020260.1), Sb06g027970.1 (SB06G027970.1), Sb06g028150.1 (SB06G028150.1), Sb06g031750.1 (SB06G031750.1), Sb06g031750.2 (SB06G031750.2), Sb06g031750.3 (SB06G031750.3), Sb06g031750.4 (SB06G031750.4), Sb06g033740.1 (SB06G033740.1), Sb05g003840.1 (SB05G003840.1), Sb05g026530.1 (SB05G026530.1), Sb04g001590.1 (SB04G001590.1), Sb04g004950.1 (SB04G004950.1), Sb04g007765.1 (SB04G007765.1), Sb04g007770.1 (SB04G007770.1), Sb04g008690.1 (SB04G008690.1), Sb04g021500.1 (SB04G021500.1), Sb04g024680.1 (SB04G024680.1), Sb04g025550.1 (SB04G025550.1), Sb04g028160.1 (SB04G028160.1), Sb04g035290.1 (SB04G035290.1), Sb04g035290.2 (SB04G035290.2), Sb03g002580.1 (SB03G002580.1)
   enzyme: glutamine synthetase root isozyme 3, putative, expressed, encoded by Sb01g042450.1 (SB01G042450.1), Sb01g010270.1 (SB01G010270.1), Sb06g031460.1 (SB06G031460.1), Sb06g031460.2 (SB06G031460.2), Sb06g031470.1 (SB06G031470.1), Sb04g028690.1 (SB04G028690.1), Sb04g028690.2 (SB04G028690.2), Sb04g028690.3 (SB04G028690.3), Sb04g028690.4 (SB04G028690.4)

Genes (69): Sb03g008630.1, Sb03g030890.1, Sb03g034440.1, Sb03g034570.1, Sb03g042410.1, Sb01g042450.1, Sb02g000740.1, Sb02g000745.1, Sb02g011690.1, Sb02g031600.1, Sb02g033100.1, Sb02g039310.1, Sb02g040300.1, Sb01g000310.1, Sb01g046460.1, Sb01g003640.1, Sb01g003640.2, Sb01g003640.3, Sb01g010270.1, Sb01g020230.1, Sb01g021350.1, Sb10g005460.1, Sb10g008270.1, Sb10g024900.1, Sb10g025430.1, Sb09g004060.1, Sb09g025830.1, Sb08g003960.1, Sb08g003960.2, Sb08g018240.1, Sb08g020025.1, Sb08g020040.1, Sb07g000410.1, Sb07g006310.1, Sb07g006320.1, Sb07g020260.1, Sb06g027970.1, Sb06g028150.1, Sb06g031460.1, Sb06g031460.2, Sb06g031470.1, Sb06g031750.1, Sb06g031750.2, Sb06g031750.3, Sb06g031750.4, Sb06g033740.1, Sb05g003840.1, Sb05g026530.1, Sb04g001590.1, Sb04g004950.1, Sb04g007765.1, Sb04g007770.1, Sb04g008690.1, Sb04g021500.1, Sb04g024680.1, Sb04g025550.1, Sb04g028160.1, Sb04g028690.1, Sb04g028690.2, Sb04g028690.3, Sb04g028690.4, Sb04g035290.1, Sb04g035290.2, Sb03g002580.1, Sb02g041740.1, Sb03g031310.1, Sb04g028610.1, Sb06g032850.1, Sb09g027910.1
